# Multi-process regulation > circadian clock system > time-of-day-dependent expressed repressor (PRR)

Organism: Cucumis sativus
Source: MapMan bin assignment (MapMan store resource 536)

Genes assigned to this bin (2):
- csav3_4g024430
- csav3_5g000090

Identifier: 27.1.4
Parent bin: Multi-process regulation > circadian clock system
